Organism: Ovis aries

Ligands in cell-cell communication lists:
- [this receptor]: listed by ConnectomeDB2025; inferred from the human pair; PMID 18227064

Receptor: LRFN3